Lipoic acid metabolism - Chondrinema litorale
KEGG pathway clit00785
Organism: Chondrinema litorale (Prokaryotes > Bacteria > Bacteroidota > Chondrinema)
Projected from a reference pathway through KEGG orthologs, so not all of it need apply to this organism.
Class: Metabolism > Metabolism of cofactors and vitamins

[Pyruvate oxidation, pyruvate => acetyl-CoA (module M00307, complete in this genome)]
(1) Pyruvate + Thiamin diphosphate => 2-(alpha-Hydroxyethyl)thiamine diphosphate. Pyruvate + Thiamin diphosphate <=> 2-(alpha-Hydroxyethyl)thiamine diphosphate + CO2 (R00014, EC 1.2.4.1). Catalysed by pyruvate dehydrogenase E1 component subunit alpha: pdhA (OQ292_16480); pyruvate dehydrogenase E1 component subunit beta: OQ292_14635.
(2) 2-(alpha-Hydroxyethyl)thiamine diphosphate + Enzyme N6-(lipoyl)lysine <=> [Dihydrolipoyllysine-residue acetyltransferase] S-acetyldihydrolipoyllysine + Thiamin diphosphate (R03270, EC 1.2.4.1). Catalysed by pyruvate dehydrogenase E1 component subunit alpha: pdhA; pyruvate dehydrogenase E1 component subunit beta: OQ292_14635.
(3) [Dihydrolipoyllysine-residue acetyltransferase] S-acetyldihydrolipoyllysine => Acetyl-CoA + Enzyme N6-(dihydrolipoyl)lysine. Acetyl-CoA + Enzyme N6-(dihydrolipoyl)lysine <=> CoA + [Dihydrolipoyllysine-residue acetyltransferase] S-acetyldihydrolipoyllysine (R02569, EC 2.3.1.12). Catalysed by pyruvate dehydrogenase E2 component (dihydrolipoyllysine-residue acetyltransferase): OQ292_11175.
* Alternative to steps 1-3: Pyruvate => Acetyl-CoA. Pyruvate + CoA + NAD+ <=> Acetyl-CoA + CO2 + NADH + H+ (R00209, EC 1.2.1.104). Catalysed by pyruvate dehydrogenase E1 component subunit alpha: pdhA; pyruvate dehydrogenase E1 component subunit beta: OQ292_14635; dihydrolipoyl dehydrogenase: lpdA (OQ292_03050), lpdA (OQ292_16805); pyruvate dehydrogenase E2 component (dihydrolipoyllysine-residue acetyltransferase): OQ292_11175. Alternatively: 2 Reduced ferredoxin + Acetyl-CoA + CO2 + 2 H+ <=> 2 Oxidized ferredoxin + Pyruvate + CoA (R01196, EC 1.2.7.1). Catalysed by pyruvate-ferredoxin/flavodoxin oxidoreductase: nifJ (OQ292_19895). Alternatively: Pyruvate + CoA + Oxidized flavodoxin <=> Acetyl-CoA + CO2 + Reduced flavodoxin (R10866, EC 1.2.8.1). Catalysed by pyruvate-ferredoxin/flavodoxin oxidoreductase: nifJ.
(4) Enzyme N6-(dihydrolipoyl)lysine <=> Enzyme N6-(lipoyl)lysine. Enzyme N6-(dihydrolipoyl)lysine + NAD+ <=> Enzyme N6-(lipoyl)lysine + NADH + H+ (R07618, EC 1.8.1.4). Catalysed by dihydrolipoyl dehydrogenase: lpdA.

[Lipoic acid biosynthesis, plants and bacteria, octanoyl-ACP => dihydrolipoyl-E2/H (module M00881, complete in this genome)]
(1) Octanoyl-[acp] => [Lipoyl-carrier protein E2]-N6-octanoyl-L-lysine. Octanoyl-[acp] + Lipoyl-carrier protein E2 <=> [Lipoyl-carrier protein E2]-N6-octanoyl-L-lysine + Acyl-carrier protein (R12427, EC 2.3.1.181). Catalysed by lipoyl(octanoyl) transferase: lipB (OQ292_12790).
(2) [Lipoyl-carrier protein E2]-N6-octanoyl-L-lysine => Enzyme N6-(dihydrolipoyl)lysine. [Lipoyl-carrier protein E2]-N6-octanoyl-L-lysine + [Fe-S] cluster scaffold protein carrying a [4Fe-4S]2+ cluster + 2 S-Adenosyl-L-methionine + 2 Reduced [2Fe-2S] ferredoxin + 8 H+ <=> Enzyme N6-(dihydrolipoyl)lysine + [Fe-S] cluster scaffold protein + 2 Hydrogen sulfide + 4 Fe2+ + 2 L-Methionine + 2 5'-Deoxyadenosine + 2 Oxidized [2Fe-2S] ferredoxin (R12423, EC 2.8.1.8). Catalysed by lipoyl synthase: lipA (OQ292_11620).
(3) From the substrate of step 1: Octanoyl-[acp] => [Glycine cleavage system H]-N6-octanoyl-L-lysine. Octanoyl-[acp] + Glycine cleavage system H <=> [Glycine cleavage system H]-N6-octanoyl-L-lysine + Acyl-carrier protein (R12428, EC 2.3.1.181). Catalysed by lipoyl(octanoyl) transferase: lipB.
(4) [Glycine cleavage system H]-N6-octanoyl-L-lysine => Dihydrolipoylprotein. [Glycine cleavage system H]-N6-octanoyl-L-lysine + [Fe-S] cluster scaffold protein carrying a [4Fe-4S]2+ cluster + 2 S-Adenosyl-L-methionine + 2 Reduced [2Fe-2S] ferredoxin + 8 H+ <=> Dihydrolipoylprotein + [Fe-S] cluster scaffold protein + 2 Hydrogen sulfide + 4 Fe2+ + 2 L-Methionine + 2 5'-Deoxyadenosine + 2 Oxidized [2Fe-2S] ferredoxin (R12424, EC 2.8.1.8). Catalysed by lipoyl synthase: lipA.

[Glycine cleavage system (module M00621, complete in this genome)]
(1) Glycine + Lipoylprotein <=> [Protein]-S8-aminomethyldihydrolipoyllysine + CO2 (R03425, EC 1.4.4.2). Catalysed by glycine cleavage system P protein (glycine dehydrogenase): gcvP (OQ292_12560).
(2) [Protein]-S8-aminomethyldihydrolipoyllysine + Tetrahydrofolate <=> Dihydrolipoylprotein + 5,10-Methylenetetrahydrofolate + Ammonia (R04125, EC 2.1.2.10). Catalysed by glycine cleavage system T protein (aminomethyltransferase): gcvT (OQ292_03115).
(3) Dihydrolipoylprotein <=> Lipoylprotein. Dihydrolipoylprotein + NAD+ <=> Lipoylprotein + NADH + H+ (R03815, EC 1.8.1.4). Catalysed by dihydrolipoyl dehydrogenase: lpdA.
(4) From the substrate of step 2: Glycine + Tetrahydrofolate => Ammonia + 5,10-Methylenetetrahydrofolate. Glycine + Tetrahydrofolate + NAD+ <=> 5,10-Methylenetetrahydrofolate + Ammonia + CO2 + NADH + H+ (R01221, EC 1.4.1.27). Catalysed by glycine cleavage system P protein (glycine dehydrogenase): gcvP; dihydrolipoyl dehydrogenase: lpdA; glycine cleavage system T protein (aminomethyltransferase): gcvT; glycine cleavage system H protein: gcvH (OQ292_07330).

[Further reactions]
* 2-Oxoglutarate + Thiamin diphosphate => 3-Carboxy-1-hydroxypropyl-ThPP. 2-Oxoglutarate + Thiamin diphosphate <=> 3-Carboxy-1-hydroxypropyl-ThPP + CO2 (R00621, EC 1.2.4.2). Catalysed by 2-oxoglutarate dehydrogenase E1 component: OQ292_16795.
* 3-Carboxy-1-hydroxypropyl-ThPP + Enzyme N6-(lipoyl)lysine <=> [Dihydrolipoyllysine-residue succinyltransferase] S-succinyldihydrolipoyllysine + Thiamin diphosphate (R03316, EC 1.2.4.2). Catalysed by 2-oxoglutarate dehydrogenase E1 component: OQ292_16795.
* Links Thiamin diphosphate + 3-Methyl-2-oxobutanoic acid and 2-Methyl-1-hydroxypropyl-ThPP. 3-Methyl-2-oxobutanoic acid + Thiamin diphosphate <=> 2-Methyl-1-hydroxypropyl-ThPP + CO2 (R07599, EC 1.2.4.4). Catalysed by 2-oxoisovalerate dehydrogenase E1 component: OQ292_18805.
* Links 2-Methyl-1-hydroxypropyl-ThPP + Enzyme N6-(lipoyl)lysine and Thiamin diphosphate + [Dihydrolipoyllysine-residue (2-methylpropanoyl)transferase] S-(2-methylpropanoyl)dihydrolipoyllysine. 2-Methyl-1-hydroxypropyl-ThPP + Enzyme N6-(lipoyl)lysine <=> [Dihydrolipoyllysine-residue (2-methylpropanoyl)transferase] S-(2-methylpropanoyl)dihydrolipoyllysine + Thiamin diphosphate (R07600, EC 1.2.4.4). Catalysed by 2-oxoisovalerate dehydrogenase E1 component: OQ292_18805.
* Links Thiamin diphosphate + 4-Methyl-2-oxopentanoate and 3-Methyl-1-hydroxybutyl-ThPP. 4-Methyl-2-oxopentanoate + Thiamin diphosphate <=> 3-Methyl-1-hydroxybutyl-ThPP + CO2 (R07601, EC 1.2.4.4). Catalysed by 2-oxoisovalerate dehydrogenase E1 component: OQ292_18805.
* Links 3-Methyl-1-hydroxybutyl-ThPP + Enzyme N6-(lipoyl)lysine and Thiamin diphosphate + [Dihydrolipoyllysine-residue (2-methylpropanoyl)transferase] S-(3-methylbutanoyl)dihydrolipoyllysine. 3-Methyl-1-hydroxybutyl-ThPP + Enzyme N6-(lipoyl)lysine <=> [Dihydrolipoyllysine-residue (2-methylpropanoyl)transferase] S-(3-methylbutanoyl)dihydrolipoyllysine + Thiamin diphosphate (R07602, EC 1.2.4.4). Catalysed by 2-oxoisovalerate dehydrogenase E1 component: OQ292_18805.
* Links Thiamin diphosphate + (S)-3-Methyl-2-oxopentanoic acid and 2-Methyl-1-hydroxybutyl-ThPP. (S)-3-Methyl-2-oxopentanoic acid + Thiamin diphosphate <=> 2-Methyl-1-hydroxybutyl-ThPP + CO2 (R07603, EC 1.2.4.4). Catalysed by 2-oxoisovalerate dehydrogenase E1 component: OQ292_18805.
* Links 2-Methyl-1-hydroxybutyl-ThPP + Enzyme N6-(lipoyl)lysine and Thiamin diphosphate + [Dihydrolipoyllysine-residue (2-methylpropanoyl)transferase] S-(2-methylbutanoyl)dihydrolipoyllysine. 2-Methyl-1-hydroxybutyl-ThPP + Enzyme N6-(lipoyl)lysine <=> [Dihydrolipoyllysine-residue (2-methylpropanoyl)transferase] S-(2-methylbutanoyl)dihydrolipoyllysine + Thiamin diphosphate (R07604, EC 1.2.4.4). Catalysed by 2-oxoisovalerate dehydrogenase E1 component: OQ292_18805.
* [Dihydrolipoyllysine-residue succinyltransferase] S-glutaryldihydrolipoyllysine => Enzyme N6-(dihydrolipoyl)lysine + Glutaryl-CoA. Glutaryl-CoA + Enzyme N6-(dihydrolipoyl)lysine <=> CoA + [Dihydrolipoyllysine-residue succinyltransferase] S-glutaryldihydrolipoyllysine (R02571, EC 2.3.1.61). Catalysed by 2-oxoglutarate dehydrogenase E2 component (dihydrolipoamide succinyltransferase): OQ292_11900, odhB (OQ292_16800).
* [Dihydrolipoyllysine-residue succinyltransferase] S-succinyldihydrolipoyllysine => Succinyl-CoA + Enzyme N6-(dihydrolipoyl)lysine. Succinyl-CoA + Enzyme N6-(dihydrolipoyl)lysine <=> CoA + [Dihydrolipoyllysine-residue succinyltransferase] S-succinyldihydrolipoyllysine (R02570, EC 2.3.1.61). Catalysed by 2-oxoglutarate dehydrogenase E2 component (dihydrolipoamide succinyltransferase): OQ292_11900, odhB.

[Modules complete in this genome]
* Glycine cleavage system (M00621)
* Pyruvate oxidation, pyruvate => acetyl-CoA (M00307)
* Lipoic acid biosynthesis, plants and bacteria, octanoyl-ACP => dihydrolipoyl-E2/H (M00881)
